L-glutamate degradation via mesaconate pathway in Pelosinus propionicus DSM 13327

Class: Amino-acid degradation. Proteins placed by automatic annotation (unreviewed entries).

Sub-pathway: acetate and pyruvate from L-glutamate
Step 1 of 4: methylaspartate mutase (EC 5.4.99.1). Genes: glmE (SAMN04490355_101247, A0A1I4JFG9), glmS (SAMN04490355_101245, A0A1I4JGN1)
  (2S,3S)-3-methyl-L-aspartate = L-glutamate [RHEA:12857]
Step 2 of 4: methylaspartate ammonia-lyase (EC 4.3.1.2). Genes: SAMN04490355_101248 (A0A1I4JFG3)
  (2S,3S)-3-methyl-L-aspartate = mesaconate + NH4(+) [RHEA:12829]
